Pyridoxal 5'-phosphate biosynthesis in Jeotgalicoccus saudimassiliensis

Class: Cofactor biosynthesis. Proteins placed by automatic annotation (unreviewed entries).

Member: pyridoxal 5'-phosphate synthase (glutamine hydrolyzing) (EC 4.3.3.6). Genes: pdxS (BN1048_01983, A0A078M6U3)
  aldehydo-D-ribose 5-phosphate + D-glyceraldehyde 3-phosphate + L-glutamine = pyridoxal 5'-phosphate + L-glutamate + phosphate + 3 H2O + H(+) [RHEA:31507]
